5-phospho-alpha-D-ribose 1-diphosphate biosynthesis in Luteimonas viscosa

Class: Metabolic intermediate biosynthesis. Proteins placed by automatic annotation (unreviewed entries).

Sub-pathway: 5-phospho-alpha-D-ribose 1-diphosphate from D-ribose 5-phosphate (route I)
Step 1 of 1: ribose-phosphate diphosphokinase (EC 2.7.6.1). Genes: prs (FZO89_18225, A0A5D4XG06)
  D-ribose 5-phosphate + ATP = 5-phospho-alpha-D-ribose 1-diphosphate + AMP + H(+) [RHEA:15609]
